AGORA2 Bacillus fordii DSM 16014: Glyoxylate and dicarboxylate metabolism
Organism: Bacillus fordii DSM 16014
17 reactions and 39 genes.

reaction | equation | compartment | EC | gene rule | PMID
FDH: Formate Dehydrogenase | Formate + NAD+ → CO2 + NADH | cytosol | 1.2.1.2 | g.29556.CDS.4097 or (g.29556.CDS.1427 or g.29556.CDS.1267) or g.29556.CDS.3538 or g.29556.CDS.4312 | -
GLFRDO: glu-L[c]:ferredoxin oxidoreductase (transaminating) | Oxidized ferredoxin + 2 L-glutamate ⇌ 2-Oxoglutarate + Reduced ferredoxin + L-glutamine | cytosol | 1.4.7.1 | 1121090.3.1521_5.peg or 1121090.3.2339_5.peg or 1121090.3.3461_5.peg | -
GLXS: Glyoxylate synthase, reversible | CoA + H+ + L-malate ⇌ Acetyl-CoA + glyoxylate + H2O | cytosol | 2.3.3.9 | 1121090.3.4660_45.peg | -
GLXO1: Glyoxylate Oxidase | glyoxylate + H2O + NAD+ → 2 H+ + NADH + oxalate(2-) | cytosol | - | g.29556.CDS.2952 or g.29556.CDS.2841 or g.29556.CDS.1317 or g.29556.CDS.1155 or g.29556.CDS.3257 or g.29556.CDS.2209 or g.29556.CDS.1096 or g.29556.CDS.140 or g.29556.CDS.2970 or g.29556.CDS.2417 or g.29556.CDS.1551 or g.29556.CDS.1253 or g.29556.CDS.2445 or g.29556.CDS.3322 or g.29556.CDS.2083 or g.29556.CDS.4638 or g.29556.CDS.2036 | -
GLYCLTDx: Glycolate dehydrogenase (NAD) | glyoxylate + H+ + NADH → glycolate + NAD+ | cytosol | 1.1.1.26 | ((g.29556.CDS.3212 or g.29556.CDS.1909) and (g.29556.CDS.1909 or g.29556.CDS.3212)) or (g.29556.CDS.3212 or g.29556.CDS.1909) | -
GLYCTO1: Glycolate oxidase | glycolate + O2 → glyoxylate + Hydrogen peroxide | cytosol | 1.1.3.15 | g.29556.CDS.4233 and unknown gene | -
GLYCLTDy: Glycolate Dehydrogenase (NADP) | glyoxylate + H+ + NADPH → glycolate + NADP+ | cytosol | 1.1.1.79 | (g.29556.CDS.3212 or g.29556.CDS.1909) and (g.29556.CDS.1909 or g.29556.CDS.3212) | -
GLYCTO2: Glycolate oxidase | glycolate + Ubiquinone-8 → glyoxylate + Ubiquinol-8 | cytosol | 1.1.3.15 | (g.29556.CDS.3866 or g.29556.CDS.4150) and g.29556.CDS.4066 and g.29556.CDS.4233 | -
GLYCTO3: Glycolate oxidase | glycolate + Menaquinone 8 → glyoxylate + Menaquinol 8 | cytosol | 1.1.3.15 | (g.29556.CDS.3866 or g.29556.CDS.4150) and g.29556.CDS.4066 and g.29556.CDS.4233 | -
GLYCTO4: Glycolate oxidase | 2-Demethylmenaquinone 8 + glycolate → 2-Demethylmenaquinol 8 + glyoxylate | cytosol | 1.1.3.15 | g.29556.CDS.4066 and (g.29556.CDS.4150 or g.29556.CDS.3866) and g.29556.CDS.4233 | -
PGLYCP: Phosphoglycolate Phosphatase | 2-phosphonatoglycolate(3-) + H2O → glycolate + phosphate | cytosol | 3.1.3.18 | g.29556.CDS.2226 | -
TARCGLYL: (R,R)-tartrate carboxy-lyase (D-glycerate-forming) | H+ + L-tartrate ⇌ CO2 + D-glycerate | cytosol | 4.1.1.73 | ((g.29556.CDS.1189 or g.29556.CDS.4213) and (g.29556.CDS.4213 or g.29556.CDS.1189)) or (g.29556.CDS.3481 or g.29556.CDS.3104) | -
GLYCK2: Glycerate Kinase | ATP + D-glycerate → D-Glycerate 2-phosphate + ADP + H+ | cytosol | 2.7.1.165, 2.7.1.31 | g.29556.CDS.3409 | -
TRSARry: tartronate semialdehyde reductase, NADP | 2-Hydroxy-3-oxopropanoate + H+ + NADPH ⇌ D-glycerate + NADP+ | cytosol | 1.1.1.60 | g.29556.CDS.4170 or g.29556.CDS.4170 | -
TARTRDH: tartrate dehydrogenase | NAD+ + L-tartrate ⇌ H+ + NADH + Oxaloglycolate | cytosol | 1.1.1.93 | ((g.29556.CDS.4213 or g.29556.CDS.1189) and (g.29556.CDS.1189 or g.29556.CDS.4213)) or (g.29556.CDS.1189 or g.29556.CDS.4213) | -
TARTRDH2: meso-Tartaric acid:NAD+ oxidoreductase | NAD+ + meso-Tartrate ⇌ H+ + NADH + Oxaloglycolate | cytosol | 1.1.1.93 | ((g.29556.CDS.4213 or g.29556.CDS.1189) and (g.29556.CDS.1189 or g.29556.CDS.4213)) or (g.29556.CDS.1189 or g.29556.CDS.4213) | -
TRSAR: tartronate semialdehyde reductase irreversible | 2-Hydroxy-3-oxopropanoate + H+ + NADH → D-glycerate + NAD+ | cytosol | - | g.29556.CDS.4170 or g.29556.CDS.4170 | -